Organism: Glycine max
Source: MapMan bin assignment (PLAZA 5.0)

Genes assigned to this bin (15):
- LAX7 (auxin transporter-like protein 7)
- LAX6 (auxin transporter-like protein 6)
- LAX15 (auxin transporter-like protein 15)
- LAX13 (auxin transporter-like protein 13)
- LAX2 (auxin transporter-like protein 2)
- LAX10 (auxin transporter-like protein 10)
- LAX9 (auxin transporter-like protein 9)
- Glyma.11G228300
- LAX3 (auxin transporter-like protein 3)
- LAX4 (auxin transporter-like protein 4)
- LAX14 (auxin transporter-like protein 14)
- LAX8 (auxin transporter-like protein 8)
- LAX12 (auxin transporter-like protein 12)
- LAX1 (auxin transporter-like protein 1)
- LAX5 (auxin transporter-like protein 5)

MapMan bin: Solute transport > carrier-mediated transport > APC superfamily > AAAP family > auxin transporter (AUX/LAX)
Identifier: 24.2.3.4.5
Parent bin: Solute transport > carrier-mediated transport > APC superfamily > AAAP family
